Glycerophospholipid metabolism in Halopseudomonas xinjiangensis

Class: Membrane lipid metabolism. Proteins placed by automatic annotation (unreviewed entries).

Member: glycerol-3-phosphate dehydrogenase [NAD(P)(+)] (EC 1.1.1.94); glycerol-3-phosphate dehydrogenase (NAD(+)) (EC 1.1.1.8). Genes: gpsA (SAMN05216421_0952, A0A1H1PMZ1)
  sn-glycerol 3-phosphate + NAD(+) = dihydroxyacetone phosphate + NADH + H(+) [RHEA:11092]
  sn-glycerol 3-phosphate + NADP(+) = dihydroxyacetone phosphate + NADPH + H(+) [RHEA:11096]
